A pathway in Pan troglodytes.

Steps of the pathway (the order is not curated; it follows the arrows of the diagram):
1. cell -> TLR4
2. TLR4 -> IL23:IL12B:IL23A complex
3. Luminal content -> TLR4
4. cell -> Proliferation
5. Proliferation -> Inflammatory bowel disease
6. (Risankizumab, Guselkumab, Mirikizumab, Brazikumab) -| IL23A
7. IL23A -> 2xIL23A complex
8. IL12B -> IL12RB1:IL12B complex
9. IL12RB1 -> TYK2
10. IL23A -> JAK2
11. STAT3 -> STAT3 (catalysed by TYK2, JAK2)
12. 2xSTAT3 complex drives transcription or translation of RORC [nucleus]
13. RORC [nucleus] drives transcription or translation of Antimicrobial peptides
14. RORC [nucleus] drives transcription or translation of (IL17A, IL17F, CSF2, TNF, IL22, IFNG)
15. RORC [nucleus] drives transcription or translation of (IL17A, IL17F, IL22)
16. RORC [nucleus] drives transcription or translation of (IL17A, IL17F, IL22, IFNG, CSF2)
17. RORC [nucleus] drives transcription or translation of (Antigen presentation, Maturation, Cytokines)
18. RORC [nucleus] drives transcription or translation of (Phagocytosis, Cytokines)
19. Antimicrobial peptides -> Inflammatory bowel disease
20. (IL17A, IL17F, CSF2, TNF, IL22, IFNG) -> Inflammatory bowel disease
21. (IL17A, IL17F, IL22) -> Inflammatory bowel disease
22. (IL17A, IL17F, IL22, IFNG, CSF2) -> Inflammatory bowel disease
23. (Antigen presentation, Maturation, Cytokines) -> Inflammatory bowel disease
24. (Phagocytosis, Cytokines) -> Inflammatory bowel disease

Also drawn, without a connecting line: Glycocalyx; STAT1; STAT4; STAT5A; STAT5B

Gene products (18): TLR4, IL12B, IL23A, STAT1, IL17A, IL17F, CSF2, TNF, TYK2, JAK2, RORC, IL22, IFNG, STAT3, STAT4, STAT5A, IL12RB1, STAT5B

Small molecules: Risankizumab, Guselkumab, Mirikizumab, Brazikumab

This is the pathway: IL23 inhibitors in inflammatory bowel disease
Pan troglodytes pathway, WikiPathways WP5516
This pathway was inferred from Homo sapiens pathway WP5516.gpml (WP5516_r140901) with a 82.0% conversion rate.
Classified as: T-helper 17 cell; group 3 innate lymphoid cell, human; inflammatory bowel disease; drug pathway; intestinal epithelial cell; Crohn's disease; macrophage; dendritic cell; interleukin-23 signaling pathway; neutrophil; ulcerative colitis; gamma-delta T cell

IL23 inhibitor drugs decrease an intestinal immune response that contributes to inflammatory bowel disease (IBD), like Crohn's disease and ulcerative colitis.  IL23 inhibitors like risankizumab (Skyrizi), guselkumab (Tremfya), mirikizumab (Omvoh), and brazikumab (MEDI2070) bind to IL23p19 (a.k.a. p19), the protein product of gene IL23A.  That in turn blocks IL23A protein from binding to its receptor in immune cells, preventing the production of downstream inflammatory interleukins, cytokines, and other factors that manifest as IBD.

IL-23 plays a crucial role in immune responses, especially in the intestinal mucosa. It has a novel p19 protein subunit, which interacts with the p40 subunit. This interaction activates the STAT4-JAK2 pathway. Major cells producing IL-23 include macrophages, neutrophils, and dendritic cells, particularly in response to microbial stimuli via Toll-like receptor 4 (TLR4). Intestinal epithelial cells (IECs) can also produce IL-23.

IL-23 binds to its receptor, which consists of two subunits: IL12 receptor β1 (common to both IL-12 and IL-23 receptors) and IL23Rα. The binding triggers a conformational change in the receptor, activating the JAK2 and TYK2 kinases, which then phosphorylate each other and the receptor itself. This phosphorylation allows for the binding of STAT proteins, mainly STAT3. These phosphorylated STATs dimerize and translocate to the nucleus, where they activate RORγt, a master transcription factor that drives the expression of IL-17-related genes.

This signaling pathway primarily promotes the proliferation of Th17 cells, rather than their differentiation, since naive T cells lack IL-23 receptors. The activation also induces the production of various cytokines, including IL-17A/F, IL-22, IL-6, GM-CSF, TNFα, and antimicrobial peptides (AMPs) by IECs. In addition to Th17 cells, other immune cells, such as CD8+ T cells, natural killer T cells, γδ T cells, type 3 innate lymphoid cells (ILC3), and dendritic cells, are also involved in this IL-23-driven immune response.

Inspired by figure 1, Bourgonje et al. 202505124-2/fulltext).

Diagram labels: Microbes; Lumen; Intestinal epithelial cell; IEC; Lamina propria; Th17; Macrophage; Neutrophil; Dendritic cell; Gamma delta T cell; ILC3; Natural killer T cell; Nucleus; Immune cell
Notes on components:
- IL12B: "p40" originally
- CSF2: "GM-CSF" originally
- TNF: "TNFA" originally
- IL23A: "p19" originally
- RORC: "RORGT" / "RORγt" originally
- Antimicrobial peptides: "AMP" originally
References:
- Bourgonje AR et al. (2025) Targeting the Interleukin 23 Pathway in Inflammatory Bowel Disease. Gastroenterology. PMID 38945499